Nucleotide metabolism > purines > catabolism > 5'-nucleotidase
Ananas comosus, MapMan bin assignment (PLAZA 5.0)

Identifier: 6.1.5.1
Parent bin: Nucleotide metabolism > purines > catabolism

Genes assigned to this bin (1):
- LOC109714903 (5'-nucleotidase domain-containing protein 4)
